Hydrogen sulfide biosynthesis in Thalassotalea algicola

Class: Sulfur metabolism. Proteins placed by automatic annotation (unreviewed entries).

Sub-pathway: sulfite from sulfate
Step 1 of 3: sulfate adenylyltransferase (EC 2.7.7.4). Genes: cysN (HII17_15570, A0A7Y0LEY3), cysD (HII17_15565, A0A7Y0Q890)
  sulfate + ATP + H(+) = adenosine 5'-phosphosulfate + diphosphate [RHEA:18133]
Step 2 of 3: adenylyl-sulfate kinase (EC 2.7.1.25). Genes: cysC (HII17_15580, A0A7Y0LEB8)
  adenosine 5'-phosphosulfate + ATP = 3'-phosphoadenylyl sulfate + ADP + H(+) [RHEA:24152]
Step 3 of 3: phosphoadenylyl-sulfate reductase (thioredoxin) (EC 1.8.4.8). Genes: cysH (HII17_09030, A0A7Y0LBX6)
  [thioredoxin]-disulfide + sulfite + adenosine 3',5'-bisphosphate + 2 H(+) = [thioredoxin]-dithiol + 3'-phosphoadenylyl sulfate [RHEA:11724]

Sub-pathway: hydrogen sulfide from sulfite (NADPH route)
Step 1 of 1: assimilatory sulfite reductase (NADPH) (EC 1.8.1.2). Genes: HII17_09020 (A0A7Y0LCB9), cysI (HII17_09025, A0A7Y0LCK4)
  hydrogen sulfide + 3 NADP(+) + 3 H2O = sulfite + 3 NADPH + 4 H(+) [RHEA:13801]
